Clusters of the STRING functional association network
Organism: Herminiimonas arsenicoxydans
Each line gives the genes, then the name.

HEAR2011 (Conserved hypothetical protein); HEAR2013 (Conserved hypothetical protein); HEAR2014 (Conserved hypothetical protein); HEAR2015 (Conserved hypothetical protein); HEAR2022 (Putative DNA repair protein RadC); HEAR2023 (Conserved hypothetical protein); HEAR2026 (Conserved hypothetical protein) -> RadC-like JAB domain, and Transmembrane helix
HEAR1980 (Conserved hypothetical protein); HEAR1982 (Conserved hypothetical protein); HEAR1983 (Conserved hypothetical protein); HEAR1985 (Conserved hypothetical protein); HEAR1987 (Conserved hypothetical protein); HEAR1988 (Conserved hypothetical protein); HEAR1989 (Conserved hypothetical protein); HEAR1990 (Conserved hypothetical protein); HEAR1991 (Conserved hypothetical protein); HEAR1992 (Conserved hypothetical protein); HEAR1994 (Conserved hypothetical protein); HEAR1995 (Conserved hypothetical protein) -> Mostly uncharacterized, incl. Protein of unknown function DUF932
HEAR1987 (Conserved hypothetical protein); HEAR1988 (Conserved hypothetical protein); HEAR1989 (Conserved hypothetical protein); HEAR1990 (Conserved hypothetical protein); HEAR1991 (Conserved hypothetical protein); HEAR1992 (Conserved hypothetical protein) -> Mostly uncharacterized, incl. Protein of unknown function DUF932
HEAR3024 (Conserved hypothetical protein, putative lambda repressor-like protein); HEAR3025 (Hypothetical protein); HEAR3026 (Hypothetical protein); HEAR3027 (Hypothetical protein); HEAR3028 (Hypothetical protein); HEAR3029 (Hypothetical protein); HEAR3030 (Hypothetical protein); HEAR3032 (Hypothetical protein); HEAR3033 (Hypothetical protein); HEAR3034 (Conserved hypothetical protein); HEAR3035 (Hypothetical protein); HEAR3036 (Hypothetical protein); HEAR3037 (Hypothetical protein); HEAR3038 (Hypothetical protein); HEAR3039 (Conserved hypothetical protein) -> Mixed, incl. Primosome complex, and Sporulation
HEAR3032 (Hypothetical protein); HEAR3033 (Hypothetical protein); HEAR3034 (Conserved hypothetical protein); HEAR3035 (Hypothetical protein); HEAR3036 (Hypothetical protein); HEAR3037 (Hypothetical protein) -> Mixed, incl. Primosome complex
HEAR3024 (Conserved hypothetical protein, putative lambda repressor-like protein); HEAR3025 (Hypothetical protein); HEAR3026 (Hypothetical protein); HEAR3027 (Hypothetical protein); HEAR3028 (Hypothetical protein); HEAR3029 (Hypothetical protein); HEAR3030 (Hypothetical protein) -> Mostly uncharacterized, incl. Lambda repressor-like, DNA-binding domain superfamily
HEAR0455 (Conserved hypothetical protein, putative rhodanese-related sulfurtrans); HEAR1518 (Putative Urea transporter); HEAR1519 (Conserved hypothetical protein, putative lambda repressor-like, DNA-bi); HEAR1520 (Putative Helix-destabilizing protein); HEAR1521 (Hypothetical protein); HEAR1522 (Hypothetical protein); HEAR1523 (Conserved hypothetical protein); HEAR2251 (Hypothetical protein); HEAR2252 (Conserved hypothetical protein); rluA (TRNA pseudouridine32 synthase / 23S rRNA pseudouridine746 synthase); HEAR2255 (Hypothetical protein); HEAR2256 (Hypothetical protein); HEAR2257 (Conserved hypothetical protein) -> Mostly uncharacterized, incl. tRNA uridine(34) hydroxylase, and Amide transmembrane transporter activity
HEAR2251 (Hypothetical protein); HEAR2252 (Conserved hypothetical protein); HEAR2255 (Hypothetical protein); HEAR2256 (Hypothetical protein); HEAR2257 (Conserved hypothetical protein) -> Uncharacterized
HEAR1519 (Conserved hypothetical protein, putative lambda repressor-like, DNA-bi); HEAR1520 (Putative Helix-destabilizing protein); HEAR1521 (Hypothetical protein); HEAR1522 (Hypothetical protein); HEAR1523 (Conserved hypothetical protein) -> Mixed, incl. Intramolecular oxidoreductase activity, interconverting aldoses and ketoses, and Lambda repressor-like, DNA-binding domain superfamily
HEAR0006 (Hypothetical protein); HEAR0007 (Hypothetical protein); HEAR0008 (Putative restriction endonuclease); HEAR0009 (Putative restriction endonuclease); HEAR0011 (Hypothetical protein); HEAR0012 (Conserved hypothetical protein); HEAR0013 (Putative NADPH dehydrogenase); HEAR0015 (Hypothetical protein); insK1 (Transposase IS3 family, part 2); HEAR0315 (Transposase IS3 family, part 1); insK2 (Transposase IS3 family, part 2); HEAR0509 (Transposase IS3 family, part 1); HEAR0510 (Conserved hypothetical protein); HEAR0511 (Hypothetical protein); HEAR0512 (Putative transcriptional regulator); HEAR0546 (Transposase IS3 family, part 2); HEAR0547 (Transposase IS3 family, part 1); HEAR0696 (Hypothetical protein); HEAR0697 (Putative Site-specific DNA-methyltransferase (adenine-specific)); HEAR0698 (Putative DNA or RNA helicase of superfamily II); HEAR0699 (Hypothetical protein); HEAR0700 (Hypothetical protein); HEAR0998 (RNA-directed DNA polymerase); HEAR1839 (Hypothetical protein); HEAR1842 (Putative restriction endonuclease); HEAR2114 (Transposase IS21 family (partial)); HEAR2115 (Transposase IS3 family, part 1); HEAR2117 (Putative plasmid stable inheritance protein I PemI-like); HEAR2245 (Hypothetical protein); HEAR2246 (Hypothetical protein); HEAR2247 (Transposase IS3 family, part 2); HEAR2248 (Transposase IS3 family, part 1); HEAR2249 (Hypothetical protein); HEAR2250 (Hypothetical protein); HEAR2549 (Transposase IS3 family, partial); HEAR3206 (Conserved hypothetical protein); HEAR3218 (Conserved hypothetical protein, putative restriction endonuclease); HEAR3219 (Hypothetical protein) -> Mixed, incl. DNA integration, and HNH nuclease
HEAR0006 (Hypothetical protein); HEAR0007 (Hypothetical protein); HEAR0008 (Putative restriction endonuclease); HEAR0009 (Putative restriction endonuclease); HEAR0011 (Hypothetical protein); HEAR0012 (Conserved hypothetical protein); HEAR0013 (Putative NADPH dehydrogenase); HEAR0015 (Hypothetical protein); HEAR0696 (Hypothetical protein); HEAR0697 (Putative Site-specific DNA-methyltransferase (adenine-specific)); HEAR0698 (Putative DNA or RNA helicase of superfamily II); HEAR0699 (Hypothetical protein); HEAR0700 (Hypothetical protein); HEAR0998 (RNA-directed DNA polymerase); HEAR1839 (Hypothetical protein); HEAR1842 (Putative restriction endonuclease); HEAR3206 (Conserved hypothetical protein); HEAR3218 (Conserved hypothetical protein, putative restriction endonuclease); HEAR3219 (Hypothetical protein) -> Mixed, incl. HNH nuclease, and Domain of unknown function DUF262
HEAR0696 (Hypothetical protein); HEAR0697 (Putative Site-specific DNA-methyltransferase (adenine-specific)); HEAR0698 (Putative DNA or RNA helicase of superfamily II); HEAR0699 (Hypothetical protein); HEAR0700 (Hypothetical protein); HEAR1839 (Hypothetical protein); HEAR1842 (Putative restriction endonuclease); HEAR3206 (Conserved hypothetical protein); HEAR3218 (Conserved hypothetical protein, putative restriction endonuclease); HEAR3219 (Hypothetical protein) -> Mixed, incl. Domain of unknown function DUF262, and HNH nucleases
HEAR0696 (Hypothetical protein); HEAR0697 (Putative Site-specific DNA-methyltransferase (adenine-specific)); HEAR0698 (Putative DNA or RNA helicase of superfamily II); HEAR0699 (Hypothetical protein); HEAR0700 (Hypothetical protein) -> Mixed, incl. Rad50/SbcC-type AAA domain, and Domain of unknown function DUF262
radA (DNA repair protein RadA (DNA repair protein Sms)); lexA (LexA repressor); recX (Regulatory protein RecX); recA (Protein RecA (Recombinase A)); dinB (DNA-directed DNA polymerase) -> DNA recombination and repair protein RecA-like, ATP-binding domain, and UmuC domain
HEAR0008 (Putative restriction endonuclease); HEAR0009 (Putative restriction endonuclease); HEAR0011 (Hypothetical protein); HEAR0012 (Conserved hypothetical protein); HEAR0013 (Putative NADPH dehydrogenase); HEAR0015 (Hypothetical protein) -> Mixed, incl. Thylakoid, and Restriction endonuclease
insK1 (Transposase IS3 family, part 2); HEAR0315 (Transposase IS3 family, part 1); insK2 (Transposase IS3 family, part 2); HEAR0509 (Transposase IS3 family, part 1); HEAR0510 (Conserved hypothetical protein); HEAR0511 (Hypothetical protein); HEAR0512 (Putative transcriptional regulator); HEAR0546 (Transposase IS3 family, part 2); HEAR0547 (Transposase IS3 family, part 1); HEAR2114 (Transposase IS21 family (partial)); HEAR2115 (Transposase IS3 family, part 1); HEAR2117 (Putative plasmid stable inheritance protein I PemI-like); HEAR2245 (Hypothetical protein); HEAR2246 (Hypothetical protein); HEAR2247 (Transposase IS3 family, part 2); HEAR2248 (Transposase IS3 family, part 1); HEAR2249 (Hypothetical protein); HEAR2250 (Hypothetical protein); HEAR2549 (Transposase IS3 family, partial) -> Mixed, incl. Integrase, catalytic core, and HTH-like domain
insK1 (Transposase IS3 family, part 2); HEAR0315 (Transposase IS3 family, part 1); insK2 (Transposase IS3 family, part 2); HEAR0509 (Transposase IS3 family, part 1); HEAR0510 (Conserved hypothetical protein); HEAR0511 (Hypothetical protein); HEAR0512 (Putative transcriptional regulator); HEAR0546 (Transposase IS3 family, part 2); HEAR0547 (Transposase IS3 family, part 1); HEAR2114 (Transposase IS21 family (partial)); HEAR2115 (Transposase IS3 family, part 1); HEAR2117 (Putative plasmid stable inheritance protein I PemI-like); HEAR2549 (Transposase IS3 family, partial) -> Mixed, incl. Integrase, catalytic core, and Transposase activity
insK1 (Transposase IS3 family, part 2); HEAR0315 (Transposase IS3 family, part 1); insK2 (Transposase IS3 family, part 2); HEAR0509 (Transposase IS3 family, part 1); HEAR0546 (Transposase IS3 family, part 2); HEAR0547 (Transposase IS3 family, part 1); HEAR2549 (Transposase IS3 family, partial) -> Mixed, incl. Integrase, catalytic core, and HTH-like domain
HEAR2245 (Hypothetical protein); HEAR2246 (Hypothetical protein); HEAR2247 (Transposase IS3 family, part 2); HEAR2248 (Transposase IS3 family, part 1); HEAR2249 (Hypothetical protein); HEAR2250 (Hypothetical protein) -> Mixed, incl. KAP family P-loop domain, and HTH-like domain
HEAR2274 (Hypothetical protein); HEAR2275 (Conserved hypothetical protein); HEAR2276 (Hypothetical protein); HEAR2277 (Hypothetical protein); HEAR2278 (Hypothetical protein); HEAR2279 (Hypothetical protein); HEAR2280 (Hypothetical protein); HEAR2281 (Hypothetical protein); HEAR2282 (Hypothetical protein); HEAR2283 (Hypothetical protein); HEAR2284 (Conserved hypothetical protein); HEAR2285 (Conserved hypothetical protein); HEAR2287 (Hypothetical protein); HEAR2288 (Hypothetical protein); HEAR2289 (Hypothetical protein); HEAR2291 (Conserved hypothetical protein); HEAR2292 (Hypothetical protein); HEAR2293 (Putative bacteriophage Lambda NinG); HEAR2295 (Conserved hypothetical protein); HEAR2296 (Conserved hypothetical protein, putative NinB domain); HEAR2297 (Hypothetical protein); HEAR2298 (Hypothetical protein); HEAR2299 (Hypothetical protein); HEAR2300 (Hypothetical protein); HEAR2301 (Hypothetical protein); HEAR2302 (Hypothetical protein) -> Mostly uncharacterized, incl. Lambda repressor-like, DNA-binding domain superfamily, and C-5 methylation of cytosine
HEAR2291 (Conserved hypothetical protein); HEAR2292 (Hypothetical protein); HEAR2293 (Putative bacteriophage Lambda NinG); HEAR2295 (Conserved hypothetical protein); HEAR2296 (Conserved hypothetical protein, putative NinB domain); HEAR2297 (Hypothetical protein); HEAR2298 (Hypothetical protein); HEAR2299 (Hypothetical protein); HEAR2300 (Hypothetical protein); HEAR2301 (Hypothetical protein) -> Mixed, incl. Lambda repressor-like, DNA-binding domain superfamily, and C-5 methylation of cytosine
HEAR2291 (Conserved hypothetical protein); HEAR2292 (Hypothetical protein); HEAR2293 (Putative bacteriophage Lambda NinG); HEAR2295 (Conserved hypothetical protein); HEAR2296 (Conserved hypothetical protein, putative NinB domain) -> Mixed, incl. C-5 methylation of cytosine, and Endonuclease activity
HEAR2274 (Hypothetical protein); HEAR2275 (Conserved hypothetical protein); HEAR2276 (Hypothetical protein); HEAR2277 (Hypothetical protein); HEAR2278 (Hypothetical protein); HEAR2279 (Hypothetical protein); HEAR2280 (Hypothetical protein); HEAR2281 (Hypothetical protein); HEAR2282 (Hypothetical protein); HEAR2283 (Hypothetical protein); HEAR2284 (Conserved hypothetical protein); HEAR2285 (Conserved hypothetical protein) -> Mostly uncharacterized, incl. Sporulation, and Biological process involved in interaction with host
HEAR2274 (Hypothetical protein); HEAR2275 (Conserved hypothetical protein); HEAR2276 (Hypothetical protein); HEAR2277 (Hypothetical protein); HEAR2278 (Hypothetical protein) -> Mixed, incl. Biological process involved in interaction with host
HEAR2281 (Hypothetical protein); HEAR2282 (Hypothetical protein); HEAR2283 (Hypothetical protein); HEAR2284 (Conserved hypothetical protein); HEAR2285 (Conserved hypothetical protein) -> Sporulation, and Coiled coil
HEAR3040 (Hypothetical protein); HEAR3041 (Hypothetical protein); HEAR3042 (Putative thermonuclease); HEAR3043 (Conserved hypothetical protein); HEAR3044 (Hypothetical protein) -> Mixed, incl. SNase-like, OB-fold superfamily, and Peptidase S1, PA clan
uvrA1 (UvrABC system protein A (UvrA protein) (Excinuclease ABC subunit A)); uvrB1 (UvrABC system protein B (Protein uvrB) (Excinuclease ABC subunit B)); uvrC1 (UvrABC system protein C (Protein uvrC) (Excinuclease ABC subunit C)); uvrB2 (UvrABC system protein B (Protein uvrB) (Excinuclease ABC subunit B)); uvrA2 (UvrABC system protein A (UvrA protein) (Excinuclease ABC subunit A)) -> Excinuclease ABC activity
HEAR0681 (Hypothetical protein); HEAR0682 (Hypothetical protein); HEAR0683 (Hypothetical protein); HEAR0685 (Hypothetical protein); HEAR0686 (Conserved hypothetical protein); HEAR0687 (Hypothetical protein); HEAR1857 (Conserved hypothetical protein); HEAR1858 (Conserved hypothetical protein); HEAR1859 (Hypothetical protein); HEAR1860 (Hypothetical protein); HEAR2303 (Hypothetical protein); HEAR2304 (Hypothetical protein); HEAR2305 (Hypothetical protein); HEAR2306 (Hypothetical protein); HEAR2307 (Conserved hypothetical protein); HEAR2308 (Putative phage-related exodeoxyribonuclease); HEAR2309 (Conserved hypothetical protein, putative phage-related); HEAR2310 (Conserved hypothetical protein); HEAR2311 (Hypothetical protein); HEAR2312 (Hypothetical protein); HEAR2313 (Hypothetical protein); HEAR2314 (Hypothetical protein); HEAR2315 (Hypothetical protein); HEAR2316 (Putative phage excisionase Bbp49); HEAR2317 (Putative integrase) -> Mostly uncharacterized, incl. Protein of unknown function DUF3987), and YqaJ viral recombinase
HEAR1857 (Conserved hypothetical protein); HEAR1858 (Conserved hypothetical protein); HEAR1859 (Hypothetical protein); HEAR1860 (Hypothetical protein); HEAR2303 (Hypothetical protein); HEAR2304 (Hypothetical protein); HEAR2305 (Hypothetical protein); HEAR2306 (Hypothetical protein); HEAR2307 (Conserved hypothetical protein); HEAR2308 (Putative phage-related exodeoxyribonuclease); HEAR2309 (Conserved hypothetical protein, putative phage-related); HEAR2310 (Conserved hypothetical protein); HEAR2311 (Hypothetical protein); HEAR2312 (Hypothetical protein); HEAR2313 (Hypothetical protein); HEAR2314 (Hypothetical protein); HEAR2315 (Hypothetical protein); HEAR2316 (Putative phage excisionase Bbp49); HEAR2317 (Putative integrase) -> Mostly uncharacterized, incl. YqaJ viral recombinase, and Protein of unknown function DUF3987)
HEAR2304 (Hypothetical protein); HEAR2305 (Hypothetical protein); HEAR2306 (Hypothetical protein); HEAR2307 (Conserved hypothetical protein); HEAR2308 (Putative phage-related exodeoxyribonuclease); HEAR2309 (Conserved hypothetical protein, putative phage-related); HEAR2310 (Conserved hypothetical protein); HEAR2311 (Hypothetical protein); HEAR2312 (Hypothetical protein); HEAR2313 (Hypothetical protein); HEAR2314 (Hypothetical protein); HEAR2315 (Hypothetical protein); HEAR2316 (Putative phage excisionase Bbp49); HEAR2317 (Putative integrase) -> Mostly uncharacterized, incl. YqaJ viral recombinase, and Integrase, SAM-like, N-terminal
HEAR2311 (Hypothetical protein); HEAR2312 (Hypothetical protein); HEAR2313 (Hypothetical protein); HEAR2314 (Hypothetical protein); HEAR2315 (Hypothetical protein); HEAR2316 (Putative phage excisionase Bbp49); HEAR2317 (Putative integrase) -> Mostly uncharacterized, incl. Integrase, SAM-like, N-terminal
HEAR2306 (Hypothetical protein); HEAR2307 (Conserved hypothetical protein); HEAR2308 (Putative phage-related exodeoxyribonuclease); HEAR2309 (Conserved hypothetical protein, putative phage-related); HEAR2310 (Conserved hypothetical protein) -> Mixed, incl. YqaJ viral recombinase
HEAR0681 (Hypothetical protein); HEAR0682 (Hypothetical protein); HEAR0683 (Hypothetical protein); HEAR0685 (Hypothetical protein); HEAR0686 (Conserved hypothetical protein); HEAR0687 (Hypothetical protein) -> Mostly uncharacterized, incl. Protein of unknown function DUF3987)
HEAR1527 (Hypothetical protein); HEAR1528 (Conserved hypothetical protein); HEAR1529 (Hypothetical protein); HEAR1530 (Putative phage protein); HEAR1531 (Hypothetical protein) -> Uncharacterized
dnaN (DNA polymerase III, beta subunit); dnaE (DNA polymerase III, alpha subunit); HEAR0580 (Putative DNA-polymerase/ribonuclease/exonuclease); HEAR0742 (Putative DNA polymerase III chi subunit, HolC); dnaX (DNA polymerase III subunit tau [Contains: DNA polymerase III subunit g); holB (DNA polymerase III, delta prime subunit); HEAR1977 (Putative integrase regulator R, partial); topB (DNA topoisomerase 3 (DNA topoisomerase III)); dnaQ (DNA polymerase III subunit epsilon); rnhA (Ribonuclease HI (RNase HI)); HEAR2629 (Hypothetical protein, putative ribonuclease H domain); holA (DNA polymerase III, delta subunit); ssb (Single-stranded DNA-binding protein (SSB) (Helix-destabilizing protein) -> DNA replication
dnaN (DNA polymerase III, beta subunit); HEAR0742 (Putative DNA polymerase III chi subunit, HolC); dnaX (DNA polymerase III subunit tau [Contains: DNA polymerase III subunit g); holB (DNA polymerase III, delta prime subunit); holA (DNA polymerase III, delta subunit) -> DNA polymerase complex
HEAR1977 (Putative integrase regulator R, partial); topB (DNA topoisomerase 3 (DNA topoisomerase III)); rnhA (Ribonuclease HI (RNase HI)); HEAR2629 (Hypothetical protein, putative ribonuclease H domain); ssb (Single-stranded DNA-binding protein (SSB) (Helix-destabilizing protein) -> Ribonuclease H domain, and Single-stranded DNA-binding protein
tag (DNA-3-methyladenine glycosylase I); HEAR0110 (DNA-3-methyladenine glycosylase 2); ogt (Methylated-DNA--protein-cysteine methyltransferase); HEAR0161 (Putative Nuclease); nth (Endonuclease III (DNA-(apurinic or apyrimidinic site) lyase)); HEAR0800 (Putative electron transport complex, ferredoxin subunit); HEAR1287 (Putative DNA-3-methyladenine glycosylase); ligA (DNA ligase (Polydeoxyribonucleotide synthase [NAD+])); HEAR1727 (ATP-dependent DNA ligase precursor); HEAR2364 (Putative DNA polymerase X); HEAR2385 (Putative exodeoxyribonuclease III); HEAR2927 (Putative 3-methyladenine DNA glycosylase) -> Base excision repair, and 6-O-methylguanine DNA methyltransferase, DNA binding domain
HEAR0161 (Putative Nuclease); ligA (DNA ligase (Polydeoxyribonucleotide synthase [NAD+])); HEAR1727 (ATP-dependent DNA ligase precursor); HEAR2364 (Putative DNA polymerase X); HEAR2385 (Putative exodeoxyribonuclease III) -> AP endonuclease 1, and DNA ligase activity
HEAR0116 (Putative DNA protecting protein DprA); comM (Competence protein ComM); recG (ATP-dependent DNA helicase recG); HEAR0611 (Conserved hypothetical protein); lolA (Outer-membrane lipoprotein carrier protein precursor); HEAR1852 (Putative DNA repair protein RadC-like); HEAR2190 (Putative competence protein); HEAR2221 (Hypothetical protein); HEAR2222 (TatD-related deoxyribonuclease); lolD (Lipoprotein releasing system ATP-binding protein LolD); lolC (Lipoprotein-releasing system transmembrane protein LolC); HEAR2225 (Hypothetical protein); HEAR2226 (Conserved hypothetical protein); recJ (Single-stranded-DNA-specific exonuclease RecJ); HEAR2921 (Putative amidophosphoribosyltransferase) -> Mixed, incl. Lipoprotein transport, and Horizontal gene transfer
